L-lysine biosynthesis I in Fragilariopsis cylindrus
Subsystem of 16bestgem Fragilariopsis cylindrus, a genome-scale metabolic model of Fragilariopsis cylindrus. It holds 7 reactions and 16 genes.

- L-aspartate 4-semialdehyde + phosphate + NADP+ ⇌ L-aspartyl-4-phosphate + NADPH + H+ in the cytosol. aspartate-semialdehyde dehydrogenase, encoded by FRACYDRAFT_226908.
- L-aspartate + ATP → L-aspartyl-4-phosphate + ADP in the cytosol. bifunctional aspartokinase/homoserine dehydrogenase, encoded by (FRACYDRAFT_148447) or (FRACYDRAFT_234677) or (FRACYDRAFT_211032) or (FRACYDRAFT_273718) or (FRACYDRAFT_207688) or (FRACYDRAFT_273694).
- L,L-diaminopimelate ⇌ meso-diaminopimelate in the cytosol. Diaminopimelate epimerase, encoded by FRACYDRAFT_267911.
- meso-diaminopimelate + H+ → L-lysine + CO2 in the cytosol. Orn/DAP/Arg decarboxylase 2, encoded by (FRACYDRAFT_227544) or (FRACYDRAFT_178499) or (FRACYDRAFT_274777).
- pyruvate + L-aspartate 4-semialdehyde → (2S,4S)-4-hydroxy-2,3,4,5-tetrahydrodipicolinate + H2O + H+ in the cytosol. Dihydrodipicolinate synthase, encoded by FRACYDRAFT_226743.
- (2S,4S)-4-hydroxy-2,3,4,5-tetrahydrodipicolinate + NAD(P)H + H+ → (S)-2,3,4,5-tetrahydrodipicolinate + NAD(P)+ + H2O in the cytosol. dihydrodipicolinate reductase, encoded by FRACYDRAFT_270634.
- L-glutamate + N-succinyl-2-amino-6-ketopimelate → 2-oxoglutarate + N-succinyl-L,L-2,6-diaminopimelate in the cytosol. N-Succinyl-L-2,6-diaminoheptanedioate:2-ocoglytarate, encoded by (FRACYDRAFT_190993) or (FRACYDRAFT_277974) or (FRACYDRAFT_269005).

Genes: FRACYDRAFT_226908, FRACYDRAFT_148447, FRACYDRAFT_234677, FRACYDRAFT_211032, FRACYDRAFT_273718, FRACYDRAFT_207688, FRACYDRAFT_273694, FRACYDRAFT_227544, FRACYDRAFT_178499, FRACYDRAFT_274777, FRACYDRAFT_267911, FRACYDRAFT_226743, FRACYDRAFT_270634, FRACYDRAFT_190993, FRACYDRAFT_277974, FRACYDRAFT_269005